TRNA-queuosine biosynthesis in Teichococcus deserti

Class: tRNA modification. Proteins placed by automatic annotation (unreviewed entries).

Member: preQ1 synthase (EC 1.7.1.13). Genes: queF (BKE38_22680, A0A1V2GWI3)
  7-aminomethyl-7-carbaguanine + 2 NADP(+) = 7-cyano-7-carbaguanine + 2 NADPH + 3 H(+) [RHEA:13409]
Member: tRNA-guanosine(34) preQ1 transglycosylase (EC 2.4.2.29). Genes: tgt (BKE38_22685, A0A1V2GWR2)
  7-aminomethyl-7-carbaguanine + guanosine(34) in tRNA = 7-aminomethyl-7-carbaguanosine(34) in tRNA + guanine [RHEA:24104]
Member: S-adenosylmethionine:tRNA ribosyltransferase-isomerase (EC 2.4.99.17). Genes: queA (BKE38_22690, A0A1V2GXV7)
  7-aminomethyl-7-carbaguanosine(34) in tRNA + S-adenosyl-L-methionine = epoxyqueuosine(34) in tRNA + adenine + L-methionine + 2 H(+) [RHEA:32155]
Member: epoxyqueuosine reductase (EC 1.17.99.6). Genes: queG (BKE38_22675, A0A1V2GX91)
  epoxyqueuosine(34) in tRNA + AH2 = queuosine(34) in tRNA + A + H2O [RHEA:32159]
